Spats2
Organism: Mus musculus (translated from human by orthology)
Identifier: Q8K1N4
Protein name: Spermatogenesis-associated serine-rich protein 2

Regulation collected from pathway and interaction resources:
Ar (Androgen receptor) regulates transcription of Spats2 [HTRIdb; PMID 20610535]